Organism: Brevibacterium mcbrellneri ATCC 49030. Proteins placed by automatic annotation (unreviewed entries).

Sub-pathway: D-glyceraldehyde 3-phosphate and acetaldehyde from 2-deoxy-alpha-D-ribose 1-phosphate
Step 2 of 2: deoxyribose-phosphate aldolase (EC 4.1.2.4). Genes: deoC (HMPREF0183_0911, D4YLV1)
  2-deoxy-D-ribose 5-phosphate = D-glyceraldehyde 3-phosphate + acetaldehyde [RHEA:12821]

Pathway: 2-deoxy-D-ribose 1-phosphate degradation (carbohydrate degradation) in Brevibacterium mcbrellneri ATCC 49030.
